A KEGG organism pathway
Organism: Subtercola endophyticus (Prokaryotes > Bacteria > Actinomycetota > Subtercola)
Derived from the reference map by orthology, which does not show that the pathway is active here.

Genes
  LQ955_03955: Ku protein [K10979]
  LQ955_03960: ATP-dependent DNA ligase [K01971; EC 6.5.1.1]

The pathway described above: Non-homologous end-joining - Subtercola endophyticus
KEGG pathway suba03450
Class: Genetic Information Processing > Replication and repair

Nonhomologous end joining (NHEJ) eliminates DNA double-strand breaks (DSBs) by direct ligation. NHEJ involves binding of the KU heterodimer to double-stranded DNA ends, recruitment of DNA-PKcs (MRX complex in yeast), processing of ends, and recruitment of the DNA ligase IV (LIG4)-XRCC4 complex, which brings about ligation. A recent study shows that bacteria accomplish NHEJ using just two proteins (Ku and DNA ligase), whereas eukaryotes require many factors. NHEJ repairs DSBs at all stages of the cell cycle, bringing about the ligation of two DNA DSBs without the need for sequence homology, and so is error-prone.
